# Cell cycle organisation > DNA replication > elongation > DNA polymerase alpha complex > replication fork tethering component POLA2

Organism: Miscanthus sinensis
Source: MapMan bin assignment (PLAZA 5.0)

Genes assigned to this bin (5):
- Misin14G080500
- Misin15G098200
- Misin18G113700
- Misin18G120200
- Misin19G115300

Identifier: 13.2.3.1.2
Parent bin: Cell cycle organisation > DNA replication > elongation > DNA polymerase alpha complex
